One subsystem of EMBL GEMs Loktanella rosea DSM 29591, a genome-scale metabolic model of Loktanella rosea DSM 29591: 77 reactions and 4 genes.
The model file names no subsystems; reactions are grouped by the subsystem or pathway that their identifiers have in BiGG, VMH, KEGG or MetaCyc, so a group may be only a fragment of its pathway.

- (R)-Propane-1,2-diol [extracellular space] <=> (R)-Propane-1,2-diol [periplasm]. (R)-Propane-1,2-diol transport via diffusion (extracellular to periplasm), no gene assigned.
- Acetate [extracellular space] <=> Acetate [periplasm]. Acetate transport via diffusion (extracellular to periplasm), encoded by WP_076659512.1 or WP_076661056.1.
- N-Acetyl-D-glucosamine(anhydrous)N-Acetylmuramic acid [extracellular space] <=> N-Acetyl-D-glucosamine(anhydrous)N-Acetylmuramic acid [periplasm]. GlcNAc-anhMurNAc transport via diffusion (extracellular to periplasm), no gene assigned.
- Arsenite [extracellular space] <=> Arsenite [periplasm]. Arsenite transport via diffusion (extracellular to periplasm), no gene assigned.
- L-Aspartate [extracellular space] <=> L-Aspartate [periplasm]. L-aspartate transport via diffusion (extracellular to periplasm), no gene assigned.
- Butanesulfonate [extracellular space] <=> Butanesulfonate [periplasm]. Butanesulfonate transport via diffusion (extracellular to periplasm), encoded by WP_076659512.1 or WP_076661056.1.
- Butyrate (n-C4:0) [extracellular space] <=> Butyrate (n-C4:0) [periplasm]. Butyrate transport via diffusion (extracellular to periplasm), encoded by WP_076659512.1 or WP_076661056.1.
- Calcium [extracellular space] <=> Calcium [periplasm]. Calcium (Ca+2) transport via diffusion (extracellular to periplasm) (EC 3.6.3.8), encoded by WP_076659512.1 or WP_076661056.1.
- Cadmium [extracellular space] <=> Cadmium [periplasm]. Cadmium (Cd+2) transport via diffusion (extracellular to periplasm), encoded by WP_076659512.1 or WP_076661056.1.
- Choline [extracellular space] <=> Choline [periplasm]. Choline transport via diffusion (extracellular to periplasm), no gene assigned.
- Chloride [extracellular space] <=> Chloride [periplasm]. Chloride (Cl-1) transport via diffusion (extracellular to periplasm), encoded by WP_076659512.1 or WP_076661056.1.
- CO2 [extracellular space] <=> CO2 [periplasm]. CO2 transport via diffusion (extracellular to periplasm), encoded by WP_076659512.1 or WP_076661056.1.
- Co2+ [extracellular space] <=> Co2+ [periplasm]. Cobalt (Co+2) transport via diffusion (extracellular to periplasm), encoded by WP_076659512.1 or WP_076661056.1.
- Cu2+ [extracellular space] <=> Cu2+ [periplasm]. Copper (Cu+2) transport via diffusion (extracellular to periplasm), encoded by WP_076659512.1 or WP_076661056.1.
- D Arabinose [extracellular space] <=> D Arabinose [periplasm]. D-arabinose transport via diffusion (extracellular to periplasm), encoded by WP_076658449.1.
- Decanoate (n-C10:0) [extracellular space] <=> Decanoate (n-C10:0) [periplasm]. Decanoate transport via diffusion (extracellular to periplasm), no gene assigned.
- Ethanesulfonate [extracellular space] <=> Ethanesulfonate [periplasm]. Ethanesulfonate transport via diffusion (extracellular to periplasm), encoded by WP_076659512.1 or WP_076661056.1.
- Ethanol [extracellular space] <=> Ethanol [periplasm]. Ethanol transport via diffusion (extracellular to periplasm), encoded by WP_076659512.1 or WP_076661056.1.
- Fe2+ [extracellular space] <=> Fe2+ [periplasm]. Iron (II) transport via diffusion (extracellular to periplasm), encoded by WP_076659512.1 or WP_076661056.1.
- Fe3+ [extracellular space] <=> Fe3+ [periplasm]. Iron (III) transport via diffusion (extracellular to periplasm), encoded by WP_076659512.1 or WP_076661056.1.
- Formamide [extracellular space] <=> Formamide [periplasm]. Formamide transport via diffusion extracellular to periplasm, no gene assigned.
- Formate [extracellular space] <=> Formate [periplasm]. Formate transport via diffusion (extracellular to periplasm), encoded by WP_076659512.1 or WP_076661056.1.
- Sn-Glycero-3-phosphocholine [extracellular space] <=> Sn-Glycero-3-phosphocholine [periplasm]. Glycero-3-phosphocholine transport via diffusion (extracellular to periplasm), no gene assigned.
- Sn-Glycero-3-phospho-1-inositol [extracellular space] <=> Sn-Glycero-3-phospho-1-inositol [periplasm]. Glycero-3-phospho-1-inositol transport via diffusion (extracellular to periplasm), no gene assigned.
- Glycerophosphoserine [extracellular space] <=> Glycerophosphoserine [periplasm]. Glycerophosphserine transport via diffusion (extracellular to periplasm), no gene assigned.
- D-Galacturonate [extracellular space] <=> D-Galacturonate [periplasm]. D-galacturonate transport via diffusion (extracellular to periplasm), encoded by WP_076659512.1 or WP_076661056.1.
- D-Gluconate [extracellular space] <=> D-Gluconate [periplasm]. D-gluconate transport via diffusion (extracellular to periplasm), no gene assigned.
- D-Glucose [extracellular space] <=> D-Glucose [periplasm]. Glucose transport via diffusion (extracellular to periplasm), no gene assigned.
- D-Glucuronate [extracellular space] <=> D-Glucuronate [periplasm]. D-glucuronat transport via diffusion (extracellular to periplasm), encoded by WP_076659512.1 or WP_076661056.1.
- Glycine betaine [extracellular space] <=> Glycine betaine [periplasm]. Glycine betaine transport via diffusion (extracellular to periplasm), no gene assigned.
- Glycerol 2-phosphate [extracellular space] <=> Glycerol 2-phosphate [periplasm]. Glycerol-2-phosphate transport via diffusion (extracellular to periplasm), no gene assigned.
- Glycolate [extracellular space] <=> Glycolate [periplasm]. Glycolate transport via diffusion (extracellular to periplasm), no gene assigned.
- Glycerol [extracellular space] <=> Glycerol [periplasm]. Glycerol transport via diffusion (extracellular to periplasm), encoded by WP_076659512.1 or WP_076661056.1.
- Glycine [extracellular space] <=> Glycine [periplasm]. Glycine transport via diffusion (extracellular to periplasm), no gene assigned.
- H2O [extracellular space] <=> H2O [periplasm]. H2O transport via diffusion (extracellular to periplasm), encoded by WP_055296120.1 or WP_076659512.1 or WP_076661056.1 (can also be spontaneous).
- Hydrogen sulfide [extracellular space] <=> Hydrogen sulfide [periplasm]. H2s transport via diffusion (extracellular to periplasm), no gene assigned.
- H2 [extracellular space] <=> H2 [periplasm]. Hydrogen transport via diffusion (extracellular to periplasm), encoded by WP_076659512.1 or WP_076661056.1.
- Hg2+ [extracellular space] <=> Hg2+ [periplasm]. Mercury (Hg+2) transport via diffusion (extracellular to periplasm), no gene assigned.
- L-Histidine [extracellular space] <=> L-Histidine [periplasm]. L-histidine transport via diffusion (extracellular to periplasm), no gene assigned.
- H+ [extracellular space] <=> H+ [periplasm]. Proton transport via diffusion (extracellular to periplasm), encoded by WP_076659512.1 or WP_076661056.1.
- Hypoxanthine [extracellular space] <=> Hypoxanthine [periplasm]. Hypoxanthine transport via diffusion (extracellular to periplasm), encoded by WP_076659512.1 or WP_076661056.1.
- L-Isoleucine [extracellular space] <=> L-Isoleucine [periplasm]. L-isoleucine transport via diffusion (extracellular to periplasm), encoded by WP_076659512.1 or WP_076661056.1.
- Isethionic acid [extracellular space] <=> Isethionic acid [periplasm]. Isethionate transport via diffusion (extracellular to periplasm), encoded by WP_076659512.1 or WP_076661056.1.
- Potassium [extracellular space] <=> Potassium [periplasm]. Potassium transport via diffusion (extracellular to periplasm), encoded by WP_076659512.1 or WP_076661056.1.
- L-Leucine [extracellular space] <=> L-Leucine [periplasm]. L-leucine transport via diffusion (extracellular to periplasm), encoded by WP_076659512.1 or WP_076661056.1.
- L-Lysine [extracellular space] <=> L-Lysine [periplasm]. L-lysine transport via diffusion (extracellular to periplasm), encoded by WP_076659512.1 or WP_076661056.1.
- Melibiose [extracellular space] <=> Melibiose [periplasm]. Melibiose transport via diffusion (extracellular to periplasm), no gene assigned.
- Methanol [extracellular space] <=> Methanol [periplasm]. Methanol transport via diffusion (extracellular to periplasm), encoded by WP_076659512.1 or WP_076661056.1.
- L-Methionine [extracellular space] <=> L-Methionine [periplasm]. L-methionine transport via diffusion (extracellular to periplasm), no gene assigned.
- Magnesium [extracellular space] <=> Magnesium [periplasm]. Magnesium (Mg+2) transport via diffusion (extracellular to periplasm), encoded by WP_076659512.1 or WP_076661056.1.
- Mn2+ [extracellular space] <=> Mn2+ [periplasm]. Manganese (Mn+2) transport via diffusion (extracellular to periplasm), encoded by WP_076659512.1 or WP_076661056.1.
- Molybdate [extracellular space] <=> Molybdate [periplasm]. Molybdate transport via diffusion (extracellular to periplasm), encoded by WP_076659512.1 or WP_076661056.1.
- Methanesulfonate [extracellular space] <=> Methanesulfonate [periplasm]. Methanesulfonate transport via diffusion (extracellular to periplasm), encoded by WP_076659512.1 or WP_076661056.1.
- Sodium [extracellular space] <=> Sodium [periplasm]. Sodium transport via diffusion (extracellular to periplasm), encoded by WP_076659512.1 or WP_076661056.1.
- Ammonium [extracellular space] <=> Ammonium [periplasm]. Ammonia transport via diffusion (extracellular to periplasm), encoded by WP_076659512.1 or WP_076661056.1 (can also be spontaneous).
- Nickel [extracellular space] <=> Nickel [periplasm]. Nickel transport via diffusion (extracellular to periplasm), encoded by WP_076659512.1 or WP_076661056.1.
- Nitrite [extracellular space] <=> Nitrite [periplasm]. Nitrite transport via diffusion (extracellular to periplasm), encoded by WP_076659512.1 or WP_076661056.1.
- Nitrate [extracellular space] <=> Nitrate [periplasm]. Nitrate transport via diffusion (extracellular to periplasm), encoded by WP_076659512.1 or WP_076661056.1.
- Octanoate (n-C8:0) [extracellular space] <=> Octanoate (n-C8:0) [periplasm]. Octanoate transport via diffusion (extracellular to periplasm), no gene assigned.
- Ornithine [extracellular space] <=> Ornithine [periplasm]. Ornithine transport via diffusion (extracellular to periplasm), no gene assigned.
- Phenylacetaldehyde [extracellular space] <=> Phenylacetaldehyde [periplasm]. Phenethylacetaldehyde transport via diffusion (extracellular to periplasm), no gene assigned.
- Phosphate [extracellular space] <=> Phosphate [periplasm]. Phosphate transport via diffusion (extracellular to periplasm), encoded by WP_076659512.1 or WP_076661056.1.
- Propionate (n-C3:0) [extracellular space] <=> Propionate (n-C3:0) [periplasm]. Propionate transport via diffusion, encoded by WP_076659512.1 or WP_076661056.1.
- L-Prolinylglycine [extracellular space] <=> L-Prolinylglycine [periplasm]. L-Prolinylglycine transport via diffusion (extracellular to periplasm), no gene assigned.
- L-Proline [extracellular space] <=> L-Proline [periplasm]. L-proline transport via diffusion (extracellular to periplasm), no gene assigned.
- Putrescine [extracellular space] <=> Putrescine [periplasm]. Putrescine transport via diffusion (extracellular to periplasm), no gene assigned.
- Pyruvate [extracellular space] <=> Pyruvate [periplasm]. Pyruvate transport via diffusion (extracellular to periplasm), encoded by WP_076659512.1 or WP_076661056.1.
- D-Ribose [extracellular space] <=> D-Ribose [periplasm]. Ribose transport via diffusion (extracellular to periplasm), no gene assigned.
- Sulfite [extracellular space] <=> Sulfite [periplasm]. Sulfite transport via diffusion (extracellular to periplasm), encoded by WP_076659512.1 or WP_076661056.1.
- Sulfate [extracellular space] <=> Sulfate [periplasm]. Sulfate transport via diffusion (extracellular to periplasm), encoded by WP_076659512.1 or WP_076661056.1.
- Spermidine [extracellular space] <=> Spermidine [periplasm]. Spermidine transport via diffusion (extracellular to periplasm), no gene assigned.
- Sulfoacetate [extracellular space] <=> Sulfoacetate [periplasm]. Sulfoaceate transport via diffusion (extracellular to periplasm), encoded by WP_076659512.1 or WP_076661056.1.
- Taurine [extracellular space] <=> Taurine [periplasm]. Taurine transport via diffusion (extracellular to periplasm), encoded by WP_076659512.1 or WP_076661056.1.
- Urea [extracellular space] <=> Urea [periplasm]. Urea transport via diffusion (extracellular to periplasm), no gene assigned.
- L-Valine [extracellular space] <=> L-Valine [periplasm]. L-valine transport via diffusion (extracellular to periplasm), encoded by WP_076659512.1 or WP_076661056.1.
- D-Xylose [extracellular space] <=> D-Xylose [periplasm]. D-xylose transport via diffusion (extracellular to periplasm), no gene assigned.
- Zinc [extracellular space] <=> Zinc [periplasm]. Zinc (Zn+2) transport via diffusion (extracellular to periplasm), encoded by WP_076659512.1 or WP_076661056.1.

Subsystem: Transport, Outer Membrane Porin